Biotin metabolism in Psychrobacter glaciei
Subsystem of Psychrobacter_glaciei_S2_bc02__testmultiplegenomes_RAST_fbamodel_SEED_model (TheMEMOLab/SalmonMicrobialGenomeAtlas_SMGA), a genome-scale metabolic model of Psychrobacter glaciei. It holds 5 reactions and 4 genes.
The model file names no subsystems; reactions are grouped by the subsystem or pathway that their identifiers have in BiGG, VMH, KEGG or MetaCyc, so a group may be only a fragment of its pathway.

- ATP + BIOT → PPi + Biotinyl-5-AMP in the cytosol_0. Biotin:CoA ligase (AMP-forming) (EC 6.2.1.11, 6.3.4.10, 6.3.4.11), encoded by Psychrobacter_glaciei_S2_bc02__testmultiplegenomes.RAST.CDS.2488.
- Biotinyl-5-AMP + Apo-[carboxylase] ⇌ AMP + H+ + Holo-[carboxylase] in the cytosol_0. Biotinyl-5'-AMP:apo-[carboxylase] ligase (AMP-forming) (EC 6.3.4.10, 6.3.4.11, 6.3.4.15), encoded by Psychrobacter_glaciei_S2_bc02__testmultiplegenomes.RAST.CDS.2488.
- L-Alanine + H+ + Pimeloyl-CoA → CoA + CO2 + 8-Amino-7-oxononanoate in the cytosol_0. 6 Carboxyhexanoyl CoA L alanine C carboxyhexanoyltransferase decarboxylating (EC 2.3.1.47), encoded by Psychrobacter_glaciei_S2_bc02__testmultiplegenomes.RAST.CDS.1935.
- S-Adenosyl-L-methionine + 8-Amino-7-oxononanoate ⇌ 7-8-Diaminononanoate + S-Adenosyl-4-methylthio-2-oxobutanoate in the cytosol_0. S-Adenosyl-L-methionine:8-amino-7-oxononanoate aminotransferase (EC 2.6.1.62), encoded by Psychrobacter_glaciei_S2_bc02__testmultiplegenomes.RAST.CDS.2512.
- ATP + CO2 + 7-8-Diaminononanoate → ADP + Phosphate + 3 H+ + Dethiobiotin in the cytosol_0. 7,8-Diaminononanoate:carbon-dioxide cyclo-ligase (EC 6.3.3.3), encoded by Psychrobacter_glaciei_S2_bc02__testmultiplegenomes.RAST.CDS.2513.